One subsystem of EMBL GEMs Erwinia amylovora CFBP1430, a genome-scale metabolic model of Erwinia amylovora CFBP1430: 42 reactions and 41 genes.
The model file names no subsystems; reactions are grouped by the subsystem or pathway that their identifiers have in BiGG, VMH, KEGG or MetaCyc, so a group may be only a fragment of its pathway.

1. Acetylornithine deacetylase, EC 3.5.1.16
   N2-Acetyl-L-ornithine + H2O => Acetate + Ornithine  (cytosol)
   Genes: argE

2. Ornithine carbamoyltransferase, EC 2.1.3.3
   Carbamoyl phosphate + Ornithine <=> L-Citrulline + H+ + Phosphate  (cytosol)
   Genes: argF

3. Argininosuccinate synthase, EC 6.3.4.5
   L-Aspartate + ATP + L-Citrulline => AMP + N(omega)-(L-Arginino)succinate + H+ + Diphosphate  (cytosol)
   Genes: ACFXQC_RS16675 or argH

4. Argininosuccinate lyase, EC 4.3.2.1
   N(omega)-(L-Arginino)succinate <=> L-Arginine + Fumarate  (cytosol)
   Genes: argH

5. Arginine decarboxylase, EC 4.1.1.19
   L-Arginine + H+ => Agmatine + CO2  (cytosol)
   Genes: speA

6. Agmatinase, EC 3.5.3.11
   Agmatine + H2O => Putrescine + Urea  (cytosol)
   Genes: speB

7. Putrescine Transaminase, EC 2.6.1.82
   2-Oxoglutarate + Putrescine => 4-Aminobutanal + L-Glutamate  (cytosol)

8. N-acetylglutamate synthase, EC 2.3.1.1
   Acetyl-CoA + L-Glutamate => N-Acetyl-L-glutamate + CoA + H+  (cytosol)
   Genes: WP_004155734.1

9. Acetylglutamate kinase, EC 2.7.2.8
   N-Acetyl-L-glutamate + ATP => N-Acetyl-L-glutamyl 5-phosphate + ADP  (cytosol)
   Genes: argB

10. N-acetyl-g-glutamyl-phosphate reductase, EC 1.2.1.38
   N-Acetyl-L-glutamate 5-semialdehyde + NADP+ + Phosphate <=> N-Acetyl-L-glutamyl 5-phosphate + H+ + NADPH  (cytosol)
   Genes: argC

11. Acetylornithine transaminase, EC 2.6.1.11
   N2-Acetyl-L-ornithine + 2-Oxoglutarate <=> N-Acetyl-L-glutamate 5-semialdehyde + L-Glutamate  (cytosol)
   Genes: ACFXQC_RS08125 or argD

12. N-acetylornithine deacetylase
   N-Acetyl-L-glutamate 5-semialdehyde + H2O => Acetate + L-Glutamate 5-semialdehyde  (cytosol)
   Genes: argE

13. L-glutamate 5-semialdehyde dehydratase (spontaneous)
   L-Glutamate 5-semialdehyde => 1-Pyrroline-5-carboxylate + H+ + H2O  (cytosol)
   Genes: none (spontaneous)

14. 1-pyrroline-5-carboxylate dehydrogenase, EC 1.5.1.12
   1-Pyrroline-5-carboxylate + 2 H2O + NAD+ => L-Glutamate + H+ + NADH  (cytosol)
   Genes: putA

15. Glutamate 5-kinase, EC 2.7.2.11
   ATP + L-Glutamate => ADP + L-Glutamate 5-phosphate  (cytosol)
   Genes: proB

16. Glutamate-5-semialdehyde dehydrogenase, EC 1.2.1.41
   L-Glutamate 5-phosphate + H+ + NADPH => L-Glutamate 5-semialdehyde + NADP+ + Phosphate  (cytosol)
   Genes: proA

17. 2-keto-4-methylthiobutyrate transamination, EC 2.6.1.5, 2.6.1.57
   L-Glutamate + 2-keto-4-methylthiobutyrate => 2-Oxoglutarate + L-Methionine  (cytosol)
   Genes: gsiC or ACFXQC_RS15775

18. 4-aminobutyrate transaminase, EC 2.6.1.19
   4-Aminobutanoate + 2-Oxoglutarate => L-Glutamate + Succinic semialdehyde  (cytosol)
   Genes: ACFXQC_RS11550

19. Gamma-hydroxybutyrate dehydrogenase (NADH), EC 1.1.1.61
   H+ + NADH + Succinic semialdehyde <=> Gamma-hydroxybutyrate + NAD+  (cytosol)
   Genes: ltnD

20. Succinate-semialdehyde dehydrogenase (NAD), EC 1.2.1.24
   H2O + NAD+ + Succinic semialdehyde => 2 H+ + NADH + Succinate  (cytosol)
   Genes: ACFXQC_RS07105 or ACFXQC_RS17445

21. Succinate-semialdehyde dehydrogenase (NADP), EC 1.2.1.79
   H2O + NADP+ + Succinic semialdehyde => 2 H+ + NADPH + Succinate  (cytosol)
   Genes: ACFXQC_RS07105 or ACFXQC_RS17445

22. Succinylornithine transaminase, EC 2.6.1.81
   2-Oxoglutarate + N2-Succinyl-L-ornithine => L-Glutamate + N2-Succinyl-L-glutamate 5-semialdehyde  (cytosol)
   Genes: ACFXQC_RS08125 or astB or argD

23. Succinylglutamic semialdehyde dehydrogenase, EC 1.2.1.71
   H2O + NAD+ + N2-Succinyl-L-glutamate 5-semialdehyde => 2 H+ + NADH + N2-Succinyl-L-glutamate  (cytosol)
   Genes: astD

24. Succinylglutamate desuccinylase, EC 3.5.1.96
   H2O + N2-Succinyl-L-glutamate => L-Glutamate + Succinate  (cytosol)
   Genes: astE

25. Pyrroline-5-carboxylate reductase, EC 1.5.1.2
   1-Pyrroline-5-carboxylate + 2 H+ + NADPH => NADP+ + L-Proline  (cytosol)
   Genes: proC

26. Proline dehydrogenase, EC 1.5.99.8
   FAD + L-Proline => 1-Pyrroline-5-carboxylate + FADH2 + H+  (cytosol)
   Genes: putA

27. Spermidine synthase, EC 2.5.1.16
   S-Adenosylmethioninamine + Putrescine => 5-Methylthioadenosine + H+ + Spermidine  (cytosol)
   Genes: speE

28. Methylthioadenosine nucleosidase, EC 3.2.2.9
   5-Methylthioadenosine + H2O => 5-Methylthio-D-ribose + Adenine  (cytosol)
   Genes: mtnN

29. 5-methylthioribose kinase, EC 2.7.1.100
   5-Methylthio-D-ribose + ATP => ADP + H+ + 5-Methylthio-5-deoxy-D-ribose 1-phosphate  (cytosol)
   Genes: mtnK

30. 5-methylthioribose-1-phosphate isomerase, EC 5.3.1.23
   5-Methylthio-5-deoxy-D-ribose 1-phosphate <=> 5-Methylthio-5-deoxy-D-ribulose 1-phosphate  (cytosol)
   Genes: mtnA

31. 5-Methylthio-5-deoxy-D-ribulose 1-phosphate dehydratase, EC 4.2.1.109
   5-Methylthio-5-deoxy-D-ribulose 1-phosphate => H2O + 2,3-diketo-5-methylthio-1-phosphopentane  (cytosol)
   Genes: ACFXQC_RS04595

32. 2,3-diketo-5-methylthio-1-phosphopentane degradation reaction
   3 H2O + 2 NAD+ + 2,3-diketo-5-methylthio-1-phosphopentane => Formate + 4 H+ + 2 NADH + Phosphate + 2-keto-4-methylthiobutyrate  (cytosol)

33. Glutathionylspermidine synthetase, EC 6.3.1.8, 6.3.1.9
   ATP + Reduced glutathione + Spermidine => ADP + Glutathionylspermidine + H+ + Phosphate  (cytosol)
   Genes: ACFXQC_RS02505

34. Glutathionylspermidine amidase, EC 3.5.1.-, 3.5.1.78
   Glutathionylspermidine + H2O => Reduced glutathione + Spermidine  (cytosol)
   Genes: ACFXQC_RS02505

35. Arginine succinyltransferase, EC 2.3.1.109
   L-Arginine + Succinyl-CoA => CoA + H+ + N2-Succinyl-L-arginine  (cytosol)
   Genes: astA

36. Succinylarginine dihydrolase, EC 3.5.3.23
   2 H+ + 2 H2O + N2-Succinyl-L-arginine => CO2 + 2 Ammonium + N2-Succinyl-L-ornithine  (cytosol)
   Genes: ACFXQC_RS08125 or astB

37. Ornithine cyclodeaminase, EC 4.3.1.12
   Ornithine => Ammonium + L-Proline  (cytosol)
   Genes: ACFXQC_RS10675 or ACFXQC_RS00840

38. Ornithine Decarboxylase, EC 4.1.1.17
   H+ + Ornithine => CO2 + Putrescine  (cytosol)
   Genes: ACFXQC_RS03180

39. Adenosylmethionine decarboxylase, EC 4.1.1.50
   S-Adenosyl-L-methionine + H+ => S-Adenosylmethioninamine + CO2  (cytosol)
   Genes: speD

40. Aminopeptidase (pro-gly)
   H2O + L-Prolinylglycine => Glycine + L-Proline  (cytosol)
   Genes: pepA or pepD or pepN or pepB

41. Arginine decarboxylase, EC 4.1.1.19
   L-Arginine + H+ => Agmatine + CO2  (periplasm)
   Genes: speA

42. Carbamoyl-phosphate synthase (glutamine-hydrolysing), EC 6.3.5.5
   2 ATP + L-Glutamine + H2O + Bicarbonate => 2 ADP + Carbamoyl phosphate + L-Glutamate + 2 H+ + Phosphate  (cytosol)
   Genes: carB or WP_004159759.1 or (carB and WP_004159759.1)

Subsystem: Arginine and proline metabolism